A KEGG organism pathway
Organism: Corynebacterium doosanense (Prokaryotes > Bacteria > Actinomycetota > Corynebacterium)
Derived from the reference map by orthology, which does not show that the pathway is active here.

## Reaction sequence 1
1. D-Glucose 1-phosphate => dTDP-glucose. dTTP + D-Glucose 1-phosphate <=> Diphosphate + dTDP-glucose (R02328, EC 2.7.7.24). Catalysed by glucose-1-phosphate thymidylyltransferase: CDOO_02155.
2. dTDP-glucose => dTDP-4-oxo-6-deoxy-D-glucose. dTDP-glucose <=> dTDP-4-oxo-6-deoxy-D-glucose + H2O (R06513, EC 4.2.1.46). Catalysed by dTDP-glucose 4,6-dehydratase: CDOO_02165.
3. dTDP-4-oxo-6-deoxy-D-glucose <=> dTDP-4-dehydro-beta-L-rhamnose (R06514, EC 5.1.3.13). Catalysed by dTDP-4-dehydrorhamnose 3,5-epimerase/reductase: CDOO_02160.
4. dTDP-4-dehydro-beta-L-rhamnose => dTDP-L-rhamnose. dTDP-L-rhamnose + NADP+ <=> dTDP-4-dehydro-beta-L-rhamnose + NADPH + H+ (R02777, EC 1.1.1.133). Catalysed by dTDP-4-dehydrorhamnose 3,5-epimerase/reductase: CDOO_02160.

## Further reactions
UDP-glucose => UDP-glucuronate. UDP-glucose + H2O + 2 NAD+ <=> UDP-glucuronate + 2 NADH + 2 H+ (R00286, EC 1.1.1.22). Catalysed by UDPglucose 6-dehydrogenase: CDOO_09950.
D-Mannose 1-phosphate <=> GDP-mannose. GTP + D-Mannose 1-phosphate <=> Diphosphate + GDP-mannose (R00885, EC 2.7.7.13). Catalysed by mannose-1-phosphate guanylyltransferase: CDOO_03605.
D-Glucose 1-phosphate <=> UDP-glucose. UTP + D-Glucose 1-phosphate <=> Diphosphate + UDP-glucose (R00289, EC 2.7.7.9). Catalysed by UTP--glucose-1-phosphate uridylyltransferase: CDOO_04355.
N-Acetyl-alpha-D-glucosamine 1-phosphate => UDP-N-acetyl-alpha-D-glucosamine. UTP + N-Acetyl-alpha-D-glucosamine 1-phosphate <=> Diphosphate + UDP-N-acetyl-alpha-D-glucosamine (R00416, EC 2.7.7.23). Catalysed by bifunctional UDP-N-acetylglucosamine pyrophosphorylase / glucosamine-1-phosphate N-acetyltransferase: glmU (CDOO_04655).

The pathway described above: O-Antigen nucleotide sugar biosynthesis - Corynebacterium doosanense
KEGG pathway cdo00541
Class: Metabolism > Glycan biosynthesis and metabolism

## Modules complete in this genome
dTDP-L-Rha biosynthesis, Glc-1P => dTDP-L-Rha (M00793)
